folate polyglutamylation II

Organism: Brassica oleracea var. oleracea
Source: Boleracea_oleraceaCyc enzyme list, placed on PMN pathways by enzyme name (computationally predicted pathway/genome database)

Identifier: PWY-2161B-PMN
Pathway class: Folate Biosynthesis
Linked pathways: tetrahydrofolate biosynthesis II

Summary (from the reference record of this pathway):
General background: Folates represent key compounds involved in one-carbon metabolism including the biosynthesis of methionine, purines, thymidylate and panthotenate [PMID 11337394]. In general, tetrahydrofolates have a γ-linked polyglutamyl tail with up to seven residues linked to the first glutamate which are subject to ongoing synthesis and turnover [PMID 11960743]. The polyglutamyl tail has been discussed as critical pre-condition for enzyme activity; whereas in contrast to that most carriers prefer monoglutamates [PMID 11310973] About the pathway: There are two enzymes involved in this pathway, the folylpolyglutamate synthase that catalyzes the conversion of folates to polyglutamates and the γ-glutamyl hydrolase (also referred to as pteroyl-γ-glutamyl hydrolase that catalyzes the opposite reaction. Both folypolylglutamate synthase and γ-glutamyl hydrolase exist in Arabidopsis as small gene families. Three cDNA's encoded for folylpolyglutamate synthetase activity (FPGS) but did not exhibit any dihydrofolate synthetase activity (DHFS). The FPGS in generating the polyglutamylated isoforms prevent the transport of unconjugated tetrahydrofolates and process their cell-compartment-dependent biosynthesis [PMID 11752472]. The γ-glutamyl hydrolase has been shown to exist in Arabidopsis in a small family of genes that are tandemly arranged on chromosome 1. Two out of those three genes encoding for the hydrolase have been recombinant expressed and partially characterized in E. coli. They differ in terms of their cleavage pattern indicating that they may complement each other in hydrolyzing the polyglutamyl tail in vivo [PMID 15961386]. It is also interesting to notice the finding that folate deglutamylation may occur extracellularly in plants although the physiological meaning remains to be determined [PMID 8912628].

Steps:
1. a tetrahydrofolate + n-1 H2O => 5,6,7,8-tetrahydrofolate + n-1 L-glutamate (EC 3.4.19.9; RXN-3741)
   enzyme: Folatepolyglutamate(n), encoded by Bo6g122180, Bo2g094630
   follows step 2
2. a folylpolyglutamate(n) + L-glutamate + ATP => a folylpolyglutamate(n) + phosphate + ADP (EC 6.3.2.17; RXN-3742)
   enzyme: Tetrahydrofolate synthase, encoded by Bo2g007110, Bo1g144140, Bo3g003610, Bo9g176660, Bo1g017750, Bo8g090080

Genes (8): Bo6g122180, Bo2g094630, Bo2g007110, Bo1g144140, Bo3g003610, Bo9g176660, Bo1g017750, Bo8g090080
